Alanine and Aspartate Metabolism in Thermomonospora curvata DSM 43183
Subsystem of EMBL GEMs Thermomonospora curvata DSM 43183, a genome-scale metabolic model of Thermomonospora curvata DSM 43183. It holds 4 reactions and 7 genes.
The model file names no subsystems; reactions are grouped by the subsystem or pathway that their identifiers have in BiGG, VMH, KEGG or MetaCyc, so a group may be only a fragment of its pathway.

1. Alanine racemase, EC 5.1.1.1
   L-Alanine <=> D-Alanine  (cytosol)
   Genes: WP_012854577.1

2. L-alanine transaminase, EC 2.6.1.2
   2-Oxoglutarate + L-Alanine <=> L-Glutamate + Pyruvate  (cytosol)
   Genes: WP_012851519.1 or WP_012851925.1 or WP_083790034.1

3. Aspartate transaminase, EC 2.6.1.1
   2-Oxoglutarate + L-Aspartate <=> L-Glutamate + Oxaloacetate  (cytosol)
   Genes: WP_012851624.1 or WP_012851925.1 or WP_012854668.1

4. L-aspartate oxidase, EC 1.4.3.2
   L-Aspartate + H2O + O2 => Hydrogen peroxide + Ammonium + Oxaloacetate  (cytosol)
   Genes: WP_012854795.1

Genes: WP_012854577.1, WP_012851519.1, WP_012851925.1, WP_083790034.1, WP_012854795.1, WP_012851624.1, WP_012854668.1